MapMan bin: Solute transport > carrier-mediated transport > APC superfamily > APC family > gamma-aminobutyric acid transporter (GABP)
Species: Zea mays
Database: MapMan bin assignment (PLAZA 5.0)
Identifier: 24.2.3.5.3
Parent bin: Solute transport > carrier-mediated transport > APC superfamily > APC family

Genes assigned to this bin (5):
LOC100193963, LOC100279939, LOC103636057, LOC103650760, LOC103650762
